L-cysteine biosynthesis in Natronobacterium texcoconense

Class: Amino-acid biosynthesis. Proteins placed by automatic annotation (unreviewed entries).

Other members. Genes: SAMN04489842_1177 (A0A1H1BW54)
